One subsystem of Path2Models BMID000000141663, a genome-scale metabolic model of Cronobacter turicensis (strain DSM 18703 / LMG 23827 / z3032): 1 reaction.
The model assigns no subsystems; reactions are grouped by the KEGG pathway of their KEGG reaction, so a group may be only a fragment of its pathway. Arrows are two-way because the pipeline did not curate directions.

reaction | equation | compartment | EC | gene rule | PMID
2-trans,6-trans-farnesol:NADP+ 1-oxidoreductase | H(+) + (2E,6E)-farnesal + NADPH <-> (2E,6E)-farnesol + NADP(+) | intracellular | 1.1.1.216 | - | -

Subsystem: Sesquiterpenoid and triterpenoid biosynthesis